Novobiocin biosynthesis - Kingella potus
KEGG pathway kpot00401
Organism: Kingella potus (Prokaryotes > Bacteria > Betaproteobacteria > Kingella)
Derived from the reference map by orthology, which does not show that the pathway is active here.
Class: Metabolism > Biosynthesis of other secondary metabolites

[Reactions]
- L-Tyrosine <=> 3-(4-Hydroxyphenyl)pyruvate. L-Tyrosine + 2-Oxoglutarate <=> 3-(4-Hydroxyphenyl)pyruvate + L-Glutamate (R00734, EC 2.6.1.1, 2.6.1.9). Catalysed by aspartate aminotransferase: LVJ84_07785; histidinol-phosphate aminotransferase: hisC (LVJ84_08600).
- Prephenate => 3-(4-Hydroxyphenyl)pyruvate. Prephenate + NAD+ <=> 3-(4-Hydroxyphenyl)pyruvate + CO2 + NADH + H+ (R01728, EC 1.3.1.12). Catalysed by prephenate dehydrogenase: LVJ84_02045.
